Coenzyme metabolism > iron-sulfur cluster assembly machinery > mitochondrial ISC system > assembly phase > cysteine desulfurase (NFS1)
Salvia bowleyana, MapMan bin assignment (PLAZA 5.0)

Identifier: 7.11.2.1.1
Parent bin: Coenzyme metabolism > iron-sulfur cluster assembly machinery > mitochondrial ISC system > assembly phase

Genes assigned to this bin (3):
- SalBow3G1292
- SalBow3G2368
- SalBow3G3135
